EMBL GEMs Megasphaera cerevisiae DSM 20462: Lipids
Organism: Megasphaera cerevisiae DSM 20462
4 reactions and 1 gene.
The model file names no subsystems; reactions are grouped by the subsystem or pathway that their identifiers have in BiGG, VMH, KEGG or MetaCyc, so a group may be only a fragment of its pathway.

- Acetyl-CoA + Decanoyl CoA ⇌ 3-Oxododecanoyl-CoA + CoA in the cytosol. Acetyl CoA C acyltransferase  decanoyl CoA (EC 2.3.1.16), no gene assigned.
- Acetyl-CoA + Dodecanoyl CoA n C120CoA ⇌ 3-Oxotetradecanoyl-CoA + CoA in the cytosol. Acetyl CoA C acyltransferase  dodecanoyl CoA, no gene assigned.
- NAD+ + Decanoyl CoA ⇌ Trans-Dec-2-enoyl-CoA + H+ + NADH in the cytosol. Acyl CoA dehydrogenase  decanoyl CoA (EC 1.1.1, 1.3.99.3), encoded by B5D51_RS02325.
- NAD+ + Dodecanoyl CoA n C120CoA ⇌ H+ + NADH + Trans Dodec 2 enoyl CoA in the cytosol. Acyl CoA dehydrogenase  dodecanoyl CoA, encoded by B5D51_RS02325.